Disease: Parietal Foramina 2
Species: Mus musculus
Database: Rat Genome Database disease ontology annotations
Identifier: DOID:9008131
Synonyms: PFM2
Parent terms: is a parietal foramina
Evidence codes: ISO sequence orthology

Genes annotated directly (1):
- Alx4 (aristaless-like homeobox 4): ISO from CTD; ISO from ClinVar PMID:15489411 | susceptibility, ISO from OMIM
